Organism: Beta vulgaris
Source: MapMan bin assignment (PLAZA 5.0)

SWI-B complexes (2):
EL10Ac4g08090, EL10Ac6g15667

Plastid nucleoid-associated activities (2):
EL10Ac8g19653, EL10Ac6g13801

MapMan bin: Chromatin organisation > organelle machinery
Identifier: 12.6
Parent bin: Chromatin organisation
Child terms with annotated genes: Chromatin organisation > organelle machinery > SWI-B chromatin-remodeling complexes (2); Chromatin organisation > organelle machinery > plastid nucleoid-associated activities (2)
